Pathway: Galactose metabolism - Methanopyrus kandleri
KEGG pathway mka00052
Organism: Methanopyrus kandleri (Prokaryotes > Archaea > Methanobacteriota > Methanopyrus)
Genes are placed on KEGG's reference pathway by orthology. The organism may not use every step.
Class: Metabolism > Carbohydrate metabolism

[Reactions]
* UDP-alpha-D-galactose <=> UDP-glucose. UDP-glucose <=> UDP-alpha-D-galactose (R00291, EC 5.1.3.2). Catalysed by UDP-glucose 4-epimerase: MK0724.
* D-Glucose 1-phosphate <=> alpha-D-Glucose 6-phosphate (R00959, EC 5.4.2.2). Catalysed by phosphomannomutase / phosphoglucomutase: cpsG_2 (MK0920).
